Protein lipoylation via endogenous pathway in Alkalidesulfovibrio alkalitolerans DSM 16529

Class: Protein modification. Proteins placed by automatic annotation (unreviewed entries).

Sub-pathway: protein N(6)-(lipoyl)lysine from octanoyl-[acyl-carrier-protein]
Step 1 of 2: lipoyl(octanoyl) transferase (EC 2.3.1.181). Genes: lipB (dsat_0983, S7UBX4)
  octanoyl-[ACP] + L-lysyl-[protein] = N(6)-octanoyl-L-lysyl-[protein] + holo-[ACP] + H(+) [RHEA:17665]
Step 2 of 2: lipoyl synthase (EC 2.8.1.8). Genes: lipA (dsat_0982, S7UGN0)
  [[Fe-S] cluster scaffold protein carrying a second [4Fe-4S](2+) cluster] + N(6)-octanoyl-L-lysyl-[protein] + 2 oxidized [2Fe-2S]-[ferredoxin] + 2 S-adenosyl-L-methionine + 4 H(+) = [[Fe-S] cluster scaffold protein] + N(6)-[(R)-dihydrolipoyl]-L-lysyl-[protein] + 4 Fe(3+) + 2 hydrogen sulfide + 2 5'-deoxyadenosine + 2 L-methionine + 2 reduced [2Fe-2S]-[ferredoxin] [RHEA:16585]
